Dimethylallyl diphosphate biosynthesis in Erinaceus europaeus

Class: Isoprenoid biosynthesis. Proteins placed by automatic annotation (unreviewed entries).

Sub-pathway: dimethylallyl diphosphate from isopentenyl diphosphate
Step 1 of 1: isopentenyl-diphosphate Delta-isomerase (EC 5.3.3.2). Genes: LOC103116054 (A0A1S2ZX57), LOC103116053 (A0A1S2ZX66), LOC103128668 (A0A1S3AS90), LOC107522521 (A0A1S3WC83)
  isopentenyl diphosphate = dimethylallyl diphosphate [RHEA:23284]
